Coenzyme A biosynthesis in Myroides guanonis

Class: Cofactor biosynthesis. Proteins placed by automatic annotation (unreviewed entries).

Sub-pathway: CoA from (R)-pantothenate
Step 1 of 5: pantothenate kinase (EC 2.7.1.33). Genes: coaX (SAMN04487893_103152, A0A1I3NPB6)
  (R)-pantothenate + ATP = (R)-4'-phosphopantothenate + ADP + H(+) [RHEA:16373]
Step 3 of 5: phosphopantothenoylcysteine decarboxylase (EC 4.1.1.36); phosphopantothenate--cysteine ligase (CTP) (EC 6.3.2.5). Genes: coaBC (SAMN04487893_10368, A0A1I3NFW4)
  N-[(R)-4-phosphopantothenoyl]-L-cysteine + H(+) = (R)-4'-phosphopantetheine + CO2 [RHEA:16793]
  (R)-4'-phosphopantothenate + L-cysteine + CTP = N-[(R)-4-phosphopantothenoyl]-L-cysteine + CMP + diphosphate + H(+) [RHEA:19397]
Step 4 of 5: pantetheine-phosphate adenylyltransferase (EC 2.7.7.3). Genes: coaD (SAMN04487893_11715, A0A1I3UCL9)
  (R)-4'-phosphopantetheine + ATP + H(+) = 3'-dephospho-CoA + diphosphate [RHEA:19801]
Step 5 of 5: dephospho-CoA kinase (EC 2.7.1.24). Genes: coaE (SAMN04487893_101308, A0A1I3LGG4)
  3'-dephospho-CoA + ATP = ADP + CoA + H(+) [RHEA:18245]
